Complex: Predicted complex DCK-DGUOK-ERC2-PLEKHG2
Organism: Homo sapiens
Complex Portal accession: CPX-23393

Components:
ERC2 (ERC protein 2, UniProt O15083)
DCK (Deoxycytidine kinase, UniProt P27707)
DGUOK (Deoxyguanosine kinase, mitochondrial, UniProt Q16854)
PLEKHG2 (Pleckstrin homology domain-containing family G member 2, UniProt Q9H7P9)

hu.MAP: huMAP3_14562.1
Evidence: machine learning method evidence used in automatic assertion (ECO:0008004)